2608999.3 (emmamglass/ProbioticsAndWomensHealth): Arachidonic acid metabolism
Organism: Cupriavidus cauae
8 reactions and 6 genes.
The model file names no subsystems; reactions are grouped by the subsystem or pathway that their identifiers have in BiGG, VMH, KEGG or MetaCyc, so a group may be only a fragment of its pathway.
Gene identifiers with a prefix, such as cgd:CR3_2900, appear to be sequence matches in KEGG and can belong to other species.

- 15(S)-HPETE + 2 GSH => 15(S)-HETE + H2O + Oxidized glutathione in the cytosol. Glutathione: 15-HPETE oxidoreductase (EC 1.11.1.9), encoded by cgd:CR3_2900 or cgd:CR3_2287 or mxa:MXAN_2389.
- 5(S)-HPETE + 2 GSH => 5-HETE + H2O + Oxidized glutathione in the cytosol. Glutathione: 5-HPETE oxidoreductase (EC 1.11.1.9), encoded by cgd:CR3_2900 or cgd:CR3_2287 or mxa:MXAN_2389.
- 5,6-DHET => 5,6-EET + H2O in the cytosol. 5,6-EET hydrolase (EC 3.3.2.10), encoded by tbh:Tbon_07320.
- 11,12-DHET => 11,12-EET + H2O in the cytosol. 11,12-EET hydrolase (EC 3.3.2.10), encoded by tbh:Tbon_07320.
- 8,9-DHET => 8,9-EET + H2O in the cytosol. 8,9-EET hydrolase (EC 3.3.2.10), encoded by tbh:Tbon_07320.
- 14,15-DHET => 14,15-EET + H2O in the cytosol. 14,15-EET hydrolase (EC 3.3.2.10), encoded by tbh:Tbon_07320.
- Prostaglandin H2 <=> Dinoprostone in the cytosol. Prostaglandin-E Synthase (EC 5.3.99.3), encoded by pmos:O165_014465.
- Dinoprostone + NADPH + H+ <=> PGF2a + NADP in the cytosol. (5Z,13E)-(15S)-9alpha,11alpha,15-trihydroxyprosta-5,13- (EC 1.1.1.184, 1.1.1.189), encoded by samy:DB32_006871.